MapMan bin: Cell cycle organisation > mitosis and meiosis > meiotic recombination > meiotic crossover > RTR Holliday junction dissolution complex > topoisomerase component TOP3-alpha
Species: Brassica rapa
Database: MapMan bin assignment (PLAZA 5.0)
Identifier: 13.3.5.5.3.2
Parent bin: Cell cycle organisation > mitosis and meiosis > meiotic recombination > meiotic crossover > RTR Holliday junction dissolution complex

Genes assigned to this bin (1):
- BraA02t09226Z
